Organism: Gimesia benthica. Proteins placed by automatic annotation (unreviewed entries).

Other members. Genes: treZ (F1728_01685, A0A6I6A6K5)

Pathway: trehalose biosynthesis (glycan biosynthesis) in Gimesia benthica.
